Histidine biosynthesis in Ferribacterium limneticum 77

Genome GCF_020510565.1 (Betaproteobacteria); 10 of 11 orthologous groups present.

- PrsA, Phosphoribosylpyrophosphate synthetase (COG0462; EC 2.7.6.1): KI610_RS17815 (WP_226496284.1, 316 aa)
- HisG, ATP phosphoribosyltransferase (COG0040; EC 2.4.2.17): KI610_RS03540 (WP_226497314.1, 214 aa)
- HisI2, Phosphoribosyl-ATP pyrophosphohydrolase (COG0140; EC 3.6.1.31): KI610_RS03595 (WP_226497324.1, 108 aa)
- HisI1, Phosphoribosyl-AMP cyclohydrolase (COG0139; EC 3.5.4.19): KI610_RS03590 (WP_226497323.1, 132 aa)
- HisA, Phosphoribosylformimino-5-aminoimidazole carboxamide ribonucleotide (ProFAR) isomerase (COG0106; EC 5.3.1.16): KI610_RS03580 (WP_226497322.1, 250 aa)
- HisF, Imidazole glycerol-phosphate, synthase subunit (COG0107; EC 4.3.2.10): KI610_RS03585 (WP_226401462.1, 252 aa)
- HisH, Imidazole glycerol-phosphate synthase, glutamine amidotransferase subunit (COG0118; EC 4.3.2.10): KI610_RS03575 (WP_226497321.1, 218 aa)
- HisB2, Imidazole glycerol-phosphate dehydratase (COG0131; EC 4.2.1.19): KI610_RS03570 (WP_226497320.1, 195 aa)
- HisB1/GmhB, Histidinol phosphatase, HAD superfamily (COG0241; EC 3.1.3.15): KI610_RS02690 (WP_226497156.1, 183 aa)
- HisD, Histidinol dehydrogenase (COG0141; EC 1.1.1.23): KI610_RS03545 (WP_226497315.1, 433 aa)
Not found in this genome: HIS2 (COG1387)
